Pathway: C5-Branched dibasic acid metabolism - Mucilaginibacter gossypii
KEGG pathway mgos00660
Organism: Mucilaginibacter gossypii (Prokaryotes > Bacteria > Bacteroidota > Mucilaginibacter)
Projected from a reference pathway through KEGG orthologs, so not all of it need apply to this organism.
Class: Metabolism > Carbohydrate metabolism

## Isoleucine biosynthesis, pyruvate => 2-oxobutanoate (module M00535, partly present)
Step 1: Pyruvate => (R)-2-Methylmalate. Reaction R07399. No gene is listed for this step.
Step 2: (R)-2-Methylmalate <=> 2-Methylmaleate. (R)-2-Methylmalate <=> 2-Methylmaleate + H2O (R03896, EC 4.2.1.35). Catalysed by 3-isopropylmalate/(R)-2-methylmalate dehydratase large subunit: leuC (DIU38_021000); 3-isopropylmalate/(R)-2-methylmalate dehydratase small subunit: leuD (DIU38_021010).
Step 3: 2-Methylmaleate <=> D-erythro-3-Methylmalate. 2-Methylmaleate + H2O <=> D-erythro-3-Methylmalate (R03898, EC 4.2.1.35). Catalysed by 3-isopropylmalate/(R)-2-methylmalate dehydratase large subunit: leuC; 3-isopropylmalate/(R)-2-methylmalate dehydratase small subunit: leuD.
Step 4: D-erythro-3-Methylmalate <=> 2-Oxobutanoate. 2-Oxobutanoate + CO2 + NADH + H+ <=> D-erythro-3-Methylmalate + NAD+ (R00994, EC 1.1.1.85). Catalysed by 3-isopropylmalate dehydrogenase: leuB (DIU38_021020).

## Further reactions
  Pyruvate => (S)-2-Acetolactate. (S)-2-Acetolactate + CO2 <=> 2 Pyruvate (R00226, EC 2.2.1.6). Catalysed by acetolactate synthase I/II/III large subunit: ilvB (DIU38_003420), ilvB (DIU38_020985); acetolactate synthase I/III small subunit: ilvN (DIU38_020990).
  (S)-2-Acetolactate => (R)-Acetoin. (S)-2-Acetolactate <=> (R)-Acetoin + CO2 (R02948, EC 4.1.1.5). Catalysed by acetolactate decarboxylase: budA (DIU38_000965).
  Itaconate <=> Itaconyl-CoA. ATP + Itaconate + CoA <=> ADP + Orthophosphate + Itaconyl-CoA (R02404, EC 6.2.1.5). Catalysed by succinyl-CoA synthetase alpha subunit: sucD (DIU38_020075); succinyl-CoA synthetase beta subunit: sucC (DIU38_017570).
